One subsystem of AGORA2 Dorea formicigenerans ERR1204069, a genome-scale metabolic model of Dorea formicigenerans ERR1204069, version 2.01: 178 reactions and 21 genes (part 2 of 2).

93. anteisoheptadecanoyl-CDPdiacylglycerol-serine O-phosphatidyltransferase, EC 2.7.8.8
   CDP-1,2-dianteisoheptadecanoylglycerol (14-methyl-hexadecanoyl, anteiso-C17) + L-serine → CMP + proton + Phosphatidylserine (14-methyl-hexadecanoyl, anteiso-C17)  (cytosol)
   Genes: ERR1204069.contigs.RAST.CDS.2973

94. anteisoheptadecanoyl-phosphatidylserine decarboxylase, EC 4.1.1.65
   proton + Phosphatidylserine (14-methyl-hexadecanoyl, anteiso-C17) → Carbon dioxide + Phosphatidylethanolamine (14-methyl-hexadecanoyl, anteiso-C17)  (cytosol)
   Genes: ERR1204069.contigs.RAST.CDS.2974

95. isotetradecanoyl-glycerol-3-phosphate O-acyltransferase, EC 2.3.1.15
   Glycerol 3-phosphate + proton + fa1coa,Iso-C14:0 CoA Isotetradecanoyl-CoA → 1-isotetradecanoyl-sn-glycerol 3-phosphate (12-methyl-tridecanoyl, iso-C14) + Coenzyme A  (cytosol)
   Genes: ERR1204069.contigs.RAST.CDS.1887 and ERR1204069.contigs.RAST.CDS.2327

96. isotetradecanoyl-1-acylglycerol-3-phosphate O-acyltransferase, EC 2.3.1.51
   1-isotetradecanoyl-sn-glycerol 3-phosphate (12-methyl-tridecanoyl, iso-C14) + fa1coa,Iso-C14:0 CoA Isotetradecanoyl-CoA → Coenzyme A + proton + 1,2-diisotetradecanoyl-sn-glycerol 3-phosphate (12-methyl-tridecanoyl, iso-C14)  (cytosol)
   Genes: ERR1204069.contigs.RAST.CDS.1254 or ERR1204069.contigs.RAST.CDS.2256

97. isotetradecanoyl-phosphatidate cytidylyltransferase, EC 2.7.7.41
   CTP + proton + 1,2-diisotetradecanoyl-sn-glycerol 3-phosphate (12-methyl-tridecanoyl, iso-C14) → CDP-1,2-diisotetradecanoylglycerol (12-methyl-tridecanoyl, iso-C14) + Diphosphate  (cytosol)
   Genes: ERR1204069.contigs.RAST.CDS.482

98. isotetradecanoyl-CDPdiacylglycerolsn-glycerol-3-phosphate 3-phosphatidyltransferase, EC 2.7.8.5
   CDP-1,2-diisotetradecanoylglycerol (12-methyl-tridecanoyl, iso-C14) + Glycerol 3-phosphate → CMP + proton + Phosphatidylglycerophosphate (12-methyltridecanoyl, iso-C14)  (cytosol)
   Genes: ERR1204069.contigs.RAST.CDS.154 or ERR1204069.contigs.RAST.CDS.2346

99. isotetradecanoyl-Phosphatidylglycerophosphate phosphohydrolase, EC 3.1.3.27
   Water + Phosphatidylglycerophosphate (12-methyltridecanoyl, iso-C14) → Phosphatidylglycerol (12-methyltridecanoyl, iso-C14) + hydrogenphosphate  (cytosol)
   Genes: ERR1204069.contigs.RAST.CDS.669

100. isotetradecanoyl-CDPdiacylglycerol-serine O-phosphatidyltransferase, EC 2.7.8.8
   CDP-1,2-diisotetradecanoylglycerol (12-methyl-tridecanoyl, iso-C14) + L-serine → CMP + proton + Phosphatidylserine (12-methyl-tridecanoyl, iso-C14)  (cytosol)
   Genes: ERR1204069.contigs.RAST.CDS.2973

101. isotetradecanoyl-phosphatidylserine decarboxylase, EC 4.1.1.65
   proton + Phosphatidylserine (12-methyl-tridecanoyl, iso-C14) → Carbon dioxide + Phosphatidylethanolamine (12-methyl-tridecanoyl, iso-C14)  (cytosol)
   Genes: ERR1204069.contigs.RAST.CDS.2974

102. isopentadecanoyl-glycerol-3-phosphate O-acyltransferase, EC 2.3.1.15
   Glycerol 3-phosphate + proton + fa3coa,Iso-C15:0 CoA Isopentadecanoyl-CoA → 1-isopentadecanoyl-sn-glycerol 3-phosphate (13-methyl-tetradecanoyl, iso-C15) + Coenzyme A  (cytosol)
   Genes: ERR1204069.contigs.RAST.CDS.1887 and ERR1204069.contigs.RAST.CDS.2327

103. isopentadecanoyl-1-acylglycerol-3-phosphate O-acyltransferase, EC 2.3.1.51
   1-isopentadecanoyl-sn-glycerol 3-phosphate (13-methyl-tetradecanoyl, iso-C15) + fa3coa,Iso-C15:0 CoA Isopentadecanoyl-CoA → Coenzyme A + proton + 1,2-diisopentadecanoyl-sn-glycerol 3-phosphate (13-methyl-tetradecanoyl, iso-C15)  (cytosol)
   Genes: ERR1204069.contigs.RAST.CDS.1254 or ERR1204069.contigs.RAST.CDS.2256

104. isopentadecanoyl-phosphatidate cytidylyltransferase, EC 2.7.7.41
   CTP + proton + 1,2-diisopentadecanoyl-sn-glycerol 3-phosphate (13-methyl-tetradecanoyl, iso-C15) → CDP-1,2-diisopentadecanoylglycerol (13-methyl-tetradecanoyl, iso-C15) + Diphosphate  (cytosol)
   Genes: ERR1204069.contigs.RAST.CDS.482

105. isopentadecanoyl-CDPdiacylglycerolsn-glycerol-3-phosphate 3-phosphatidyltransferase, EC 2.7.8.5
   CDP-1,2-diisopentadecanoylglycerol (13-methyl-tetradecanoyl, iso-C15) + Glycerol 3-phosphate → CMP + proton + Phosphatidylglycerophosphate (13-methyltetradecanoyl, iso-C15)  (cytosol)
   Genes: ERR1204069.contigs.RAST.CDS.154 or ERR1204069.contigs.RAST.CDS.2346

106. isopentadecanoyl-Phosphatidylglycerophosphate phosphohydrolase, EC 3.1.3.27
   Water + Phosphatidylglycerophosphate (13-methyltetradecanoyl, iso-C15) → Phosphatidylglycerol (13-methyltetradecanoyl, iso-C15) + hydrogenphosphate  (cytosol)
   Genes: ERR1204069.contigs.RAST.CDS.669

107. isopentadecanoyl-CDPdiacylglycerol-serine O-phosphatidyltransferase, EC 2.7.8.8
   CDP-1,2-diisopentadecanoylglycerol (13-methyl-tetradecanoyl, iso-C15) + L-serine → CMP + proton + Phosphatidylserine (13-methyl-tetradecanoyl, iso-C15)  (cytosol)
   Genes: ERR1204069.contigs.RAST.CDS.2973

108. isopentadecanoyl-phosphatidylserine decarboxylase, EC 4.1.1.65
   proton + Phosphatidylserine (13-methyl-tetradecanoyl, iso-C15) → Carbon dioxide + Phosphatidylethanolamine (13-methyl-tetradecanoyl, iso-C15)  (cytosol)
   Genes: ERR1204069.contigs.RAST.CDS.2974

109. isohexadecanoyl-glycerol-3-phosphate O-acyltransferase, EC 2.3.1.15
   Glycerol 3-phosphate + proton + fa6coa,Iso-C16:0 CoA Isohexadecanoyl-CoA → 1-isohexadecanoyl-sn-glycerol 3-phosphate (14-methyl-pentadecanoyl, iso-C16) + Coenzyme A  (cytosol)
   Genes: ERR1204069.contigs.RAST.CDS.2327 and ERR1204069.contigs.RAST.CDS.1887

110. isohexadecanoyl-1-acylglycerol-3-phosphate O-acyltransferase, EC 2.3.1.51
   1-isohexadecanoyl-sn-glycerol 3-phosphate (14-methyl-pentadecanoyl, iso-C16) + fa6coa,Iso-C16:0 CoA Isohexadecanoyl-CoA → Coenzyme A + proton + 1,2-diisohexadecanoyl-sn-glycerol 3-phosphate (14-methyl-pentadecanoyl, iso-C16)  (cytosol)
   Genes: ERR1204069.contigs.RAST.CDS.2256 or ERR1204069.contigs.RAST.CDS.1254

111. isohexadecanoyl-phosphatidate cytidylyltransferase, EC 2.7.7.41
   CTP + proton + 1,2-diisohexadecanoyl-sn-glycerol 3-phosphate (14-methyl-pentadecanoyl, iso-C16) → CDP-1,2-diisohexadecanoylglycerol (14-methyl-pentadecanoyl, iso-C16) + Diphosphate  (cytosol)
   Genes: ERR1204069.contigs.RAST.CDS.482

112. isohexadecanoyl-CDPdiacylglycerolsn-glycerol-3-phosphate 3-phosphatidyltransferase, EC 2.7.8.5
   CDP-1,2-diisohexadecanoylglycerol (14-methyl-pentadecanoyl, iso-C16) + Glycerol 3-phosphate → CMP + proton + Phosphatidylglycerophosphate (14-methylpentadecanoyl, iso-C16)  (cytosol)
   Genes: ERR1204069.contigs.RAST.CDS.154 or ERR1204069.contigs.RAST.CDS.2346

113. isohexadecanoyl-Phosphatidylglycerophosphate phosphohydrolase, EC 3.1.3.27
   Water + Phosphatidylglycerophosphate (14-methylpentadecanoyl, iso-C16) → Phosphatidylglycerol (14-methylpentadecanoyl, iso-C16) + hydrogenphosphate  (cytosol)
   Genes: ERR1204069.contigs.RAST.CDS.669

114. isohexadecanoyl-CDPdiacylglycerol-serine O-phosphatidyltransferase, EC 2.7.8.8
   CDP-1,2-diisohexadecanoylglycerol (14-methyl-pentadecanoyl, iso-C16) + L-serine → CMP + proton + Phosphatidylserine (14-methyl-pentadecanoyl, iso-C16)  (cytosol)
   Genes: ERR1204069.contigs.RAST.CDS.2973

115. isohexadecanoyl-phosphatidylserine decarboxylase, EC 4.1.1.65
   proton + Phosphatidylserine (14-methyl-pentadecanoyl, iso-C16) → Carbon dioxide + Phosphatidylethanolamine (14-methyl-pentadecanoyl, iso-C16)  (cytosol)
   Genes: ERR1204069.contigs.RAST.CDS.2974

116. isoheptadecanoyl-glycerol-3-phosphate O-acyltransferase, EC 2.3.1.15
   Glycerol 3-phosphate + fa11coa, Iso-C17:0 CoA Isoheptadecanoyl-CoA → 1-isoheptadecanoyl-sn-glycerol 3-phosphate (15-methyl-hexadecanoyl, iso-C17) + Coenzyme A  (cytosol)
   Genes: ERR1204069.contigs.RAST.CDS.1887 and ERR1204069.contigs.RAST.CDS.2327

117. isoheptadecanoyl-1-acylglycerol-3-phosphate O-acyltransferase, EC 2.3.1.51
   1-isoheptadecanoyl-sn-glycerol 3-phosphate (15-methyl-hexadecanoyl, iso-C17) + fa11coa, Iso-C17:0 CoA Isoheptadecanoyl-CoA → Coenzyme A + 1,2-diisoheptadecanoyl-sn-glycerol 3-phosphate (15-methyl-hexadecanoyl, iso-C17)  (cytosol)
   Genes: ERR1204069.contigs.RAST.CDS.2256 or ERR1204069.contigs.RAST.CDS.1254

118. isoheptadecanoyl-phosphatidate cytidylyltransferase, EC 2.7.7.41
   CTP + proton + 1,2-diisoheptadecanoyl-sn-glycerol 3-phosphate (15-methyl-hexadecanoyl, iso-C17) → CDP-1,2-diisoheptadecanoylglycerol (15-methyl-hexadecanoyl, iso-C17) + Diphosphate  (cytosol)
   Genes: ERR1204069.contigs.RAST.CDS.482

119. isoheptadecanoyl-CDPdiacylglycerolsn-glycerol-3-phosphate 3-phosphatidyltransferase, EC 2.7.8.5
   CDP-1,2-diisoheptadecanoylglycerol (15-methyl-hexadecanoyl, iso-C17) + Glycerol 3-phosphate → CMP + proton + Phosphatidylglycerophosphate (15-methyl-hexadecanoyl, iso-C17)  (cytosol)
   Genes: ERR1204069.contigs.RAST.CDS.154 or ERR1204069.contigs.RAST.CDS.2346

120. isoheptadecanoyl-Phosphatidylglycerophosphate phosphohydrolase, EC 3.1.3.27
   Water + Phosphatidylglycerophosphate (15-methyl-hexadecanoyl, iso-C17) → Phosphatidylglycerol (15-methyl-hexadecanoyl, iso-C17) + hydrogenphosphate  (cytosol)
   Genes: ERR1204069.contigs.RAST.CDS.669

121. isoheptadecanoyl-CDPdiacylglycerol-serine O-phosphatidyltransferase, EC 2.7.8.8
   CDP-1,2-diisoheptadecanoylglycerol (15-methyl-hexadecanoyl, iso-C17) + L-serine → CMP + proton + Phosphatidylserine (15-methyl-hexadecanoyl, iso-C17)  (cytosol)
   Genes: ERR1204069.contigs.RAST.CDS.2973

122. isoheptadecanoyl-phosphatidylserine decarboxylase, EC 4.1.1.65
   proton + Phosphatidylserine (15-methyl-hexadecanoyl, iso-C17) → Carbon dioxide + Phosphatidylethanolamine (15-methyl-hexadecanoyl, iso-C17)  (cytosol)
   Genes: ERR1204069.contigs.RAST.CDS.2974

123. glycerol-3-phosphate cytidylyltransferase, EC 2.7.7.39
   CTP + Glycerol 3-phosphate + proton → CDPglycerol + Diphosphate  (cytosol)
   Genes: ERR1204069.contigs.RAST.CDS.2601

124. Glycerol-3-Phosphate Dehydrogenase (NAD), EC 1.1.1.94
   Glycerol 3-phosphate + Nicotinamide adenine dinucleotide ⇌ Dihydroxyacetone phosphate + proton + Nicotinamide adenine dinucleotide - reduced  (cytosol)
   Genes: ERR1204069.contigs.RAST.CDS.2328

125. glycerol-3-phosphate dehydrogenase (NADP), EC 1.1.1.94
   Glycerol 3-phosphate + Nicotinamide adenine dinucleotide phosphate → Dihydroxyacetone phosphate + proton + Nicotinamide adenine dinucleotide phosphate - reduced  (cytosol)
   Genes: ERR1204069.contigs.RAST.CDS.2328

126. Phosphatidylserine syntase (n-C14:0), EC 2.7.8.8
   CDP-1,2-ditetradecanoylglycerol + L-serine → CMP + proton + phosphatidylserine (ditetradecanoyl, n-C14:0)  (cytosol)
   Genes: ERR1204069.contigs.RAST.CDS.2973

127. Phosphatidylserine decarboxylase (n-C14:0), EC 4.1.1.65
   proton + phosphatidylserine (ditetradecanoyl, n-C14:0) → Carbon dioxide + phosphatidylethanolamine (ditetradecanoyl, n-C14:0)  (cytosol)
   Genes: ERR1204069.contigs.RAST.CDS.2974

128. diacylglycerol kinase (n-C12:0), EC 2.7.1.107
   1,2-Diacyl-sn-glycerol (didodecanoyl, n-C12:0) + ATP → ADP + proton + 1,2-didodecanoyl-sn-glycerol 3-phosphate  (cytosol)
   Genes: ERR1204069.contigs.RAST.CDS.2964

129. diacylglycerol kinase (n-C14:0), EC 2.7.1.107
   1,2-Diacyl-sn-glycerol (ditetradecanoyl, n-C14:0) + ATP → ADP + proton + 1,2-ditetradecanoyl-sn-glycerol 3-phosphate  (cytosol)
   Genes: ERR1204069.contigs.RAST.CDS.2964

130. diacylglycerol kinase (n-C14:1), EC 2.7.1.107
   1,2-Diacyl-sn-glycerol (ditetradec-7-enoyl, n-C14:1) + ATP → ADP + proton + 1,2-ditetradec-7-enoyl-sn-glycerol 3-phosphate  (cytosol)
   Genes: ERR1204069.contigs.RAST.CDS.2964

131. diacylglycerol kinase (n-C16:0), EC 2.7.1.107
   1,2-Diacyl-sn-glycerol (dihexadecanoyl, n-C16:0) + ATP → ADP + proton + 1,2-dihexadecanoyl-sn-glycerol 3-phosphate  (cytosol)
   Genes: ERR1204069.contigs.RAST.CDS.2964

132. diacylglycerol kinase (n-C16:1), EC 2.7.1.107
   1,2-Diacyl-sn-glycerol (dihexadec-9-enoyl, n-C16:1) + ATP → ADP + proton + 1,2-dihexadec-9-enoyl-sn-glycerol 3-phosphate  (cytosol)
   Genes: ERR1204069.contigs.RAST.CDS.2964

133. diacylglycerol kinase (n-C18:0), EC 2.7.1.107
   1,2-Diacyl-sn-glycerol (dioctadecanoyl, n-C18:0) + ATP → ADP + proton + 1,2-dioctadecanoyl-sn-glycerol 3-phosphate  (cytosol)
   Genes: ERR1204069.contigs.RAST.CDS.2964

134. diacylglycerol kinase (n-C18:1), EC 2.7.1.107
   1,2-Diacyl-sn-glycerol (dioctadec-11-enoyl, n-C18:1) + ATP → ADP + proton + 1,2-dioctadec-11-enoyl-sn-glycerol 3-phosphate  (cytosol)
   Genes: ERR1204069.contigs.RAST.CDS.2964

135. Glycerophosphodiester Phosphodiesterase (Glycerophosphocholine), EC 3.1.4.2, 3.1.4.46
   sn-Glycero-3-phosphocholine + Water → Choline + Glycerol 3-phosphate + proton  (cytosol)
   Genes: ERR1204069.contigs.RAST.CDS.692

136. anteisoheptadecanoyl-Diacylglycerol kinase, EC 2.7.1.107
   1,2-Dianteisoheptadecanoyl-sn-glycerol + ATP → ADP + proton + 1,2-dianteisoheptadecanoyl-sn-glycerol 3-phosphate (14-methyl-hexadecanoyl, anteiso-C17)  (cytosol)
   Genes: ERR1204069.contigs.RAST.CDS.2964

137. anteisopentadecanoyl-Diacylglycerol kinase, EC 2.7.1.107
   1,2-Dianteisopentadecanoyl-sn-glycerol + ATP → ADP + proton + 1,2-dianteisopentadecanoyl-sn-glycerol 3-phosphate (12-methyl-tetradecanoyl, anteiso-C15)  (cytosol)
   Genes: ERR1204069.contigs.RAST.CDS.2964

138. isoheptadecanoyl-Diacylglycerol kinase, EC 2.7.1.107
   1,2-Diisoheptadecanoyl-sn-glycerol + ATP → ADP + proton + 1,2-diisoheptadecanoyl-sn-glycerol 3-phosphate (15-methyl-hexadecanoyl, iso-C17)  (cytosol)
   Genes: ERR1204069.contigs.RAST.CDS.2964

139. isohexadecanoyl-Diacylglycerol kinase, EC 2.7.1.107
   1,2-Diisohexadecanoyl-sn-glycerol + ATP → ADP + proton + 1,2-diisohexadecanoyl-sn-glycerol 3-phosphate (14-methyl-pentadecanoyl, iso-C16)  (cytosol)
   Genes: ERR1204069.contigs.RAST.CDS.2964

140. isopentadecanoyl-Diacylglycerol kinase, EC 2.7.1.107
   1,2-Diisopentadecanoyl-sn-glycerol + ATP → ADP + proton + 1,2-diisopentadecanoyl-sn-glycerol 3-phosphate (13-methyl-tetradecanoyl, iso-C15)  (cytosol)
   Genes: ERR1204069.contigs.RAST.CDS.2964

141. isotetradecanoyl-Diacylglycerol kinase, EC 2.7.1.107
   1,2-Diisotetradecanoyl-sn-glycerol + ATP → ADP + proton + 1,2-diisotetradecanoyl-sn-glycerol 3-phosphate (12-methyl-tridecanoyl, iso-C14)  (cytosol)
   Genes: ERR1204069.contigs.RAST.CDS.2964

142. Lysophospholipase L1 (2-acylglycerophosphoethanolamine, n-C12:0), EC 3.1.1.5
   1-Acyl-sn-glycero-3-phosphoethanolamine (n-C12:0) + Water → laurate + sn-Glycero-3-phosphoethanolamine + proton  (cytosol)
   Genes: ERR1204069.contigs.RAST.CDS.2183 or ERR1204069.contigs.RAST.CDS.345

143. Glycerophosphodiester phosphodiesterase (Glycerophosphoethanolamine), EC 3.1.4.46
   sn-Glycero-3-phosphoethanolamine + Water → Ethanolamine + Glycerol 3-phosphate + proton  (cytosol)
   Genes: ERR1204069.contigs.RAST.CDS.692

144. Lysophospholipase L1 (2-acylglycerophosphoethanolamine, n-C14:0), EC 3.1.1.5
   1-Acyl-sn-glycero-3-phosphoethanolamine (n-C14:0) + Water → sn-Glycero-3-phosphoethanolamine + proton + tetradecanoate (n-C14:0)  (cytosol)
   Genes: ERR1204069.contigs.RAST.CDS.2183 or ERR1204069.contigs.RAST.CDS.345

145. Lysophospholipase L1 (2-acylglycerophosphoethanolamine, n-C14:1), EC 3.1.1.5
   1-Acyl-sn-glycero-3-phosphoethanolamine (n-C14:1) + Water → sn-Glycero-3-phosphoethanolamine + proton + tetradecenoate (n-C14:1)  (cytosol)
   Genes: ERR1204069.contigs.RAST.CDS.345 or ERR1204069.contigs.RAST.CDS.2183

146. Lysophospholipase L1 (2-acylglycerophosphoethanolamine, n-C16:0), EC 3.1.1.5
   1-Acyl-sn-glycero-3-phosphoethanolamine (n-C16:0) + Water → sn-Glycero-3-phosphoethanolamine + proton + Hexadecanoate (n-C16:0)  (cytosol)
   Genes: ERR1204069.contigs.RAST.CDS.345 or ERR1204069.contigs.RAST.CDS.2183

147. Lysophospholipase L1 (2-acylglycerophosphoethanolamine, n-C16:1), EC 3.1.1.5
   1-Acyl-sn-glycero-3-phosphoethanolamine (n-C16:1) + Water → sn-Glycero-3-phosphoethanolamine + proton + Hexadecenoate (n-C16:1)  (cytosol)
   Genes: ERR1204069.contigs.RAST.CDS.345 or ERR1204069.contigs.RAST.CDS.2183

148. Lysophospholipase L1 (2-acylglycerophosphoethanolamine, n-C18:0), EC 3.1.1.5
   1-Acyl-sn-glycero-3-phosphoethanolamine (n-C18:0) + Water → sn-Glycero-3-phosphoethanolamine + proton + octadecanoate (n-C18:0)  (cytosol)
   Genes: ERR1204069.contigs.RAST.CDS.345 or ERR1204069.contigs.RAST.CDS.2183

149. Lysophospholipase L1 (2-acylglycerophosphoethanolamine, n-C18:1), EC 3.1.1.5
   1-Acyl-sn-glycero-3-phosphoethanolamine (n-C18:1) + Water → sn-Glycero-3-phosphoethanolamine + proton + octadecenoate (n-C18:1)  (cytosol)
   Genes: ERR1204069.contigs.RAST.CDS.2183 or ERR1204069.contigs.RAST.CDS.345

150. Lysophospholipase L1 (2-acylglycerophosphoglycerol, n-C12:0), EC 3.1.1.5
   1-Acyl-sn-glycero-3-phosphoglycerol (n-C12:0) + Water → laurate + Glycerophosphoglycerol + proton  (cytosol)
   Genes: ERR1204069.contigs.RAST.CDS.345 or ERR1204069.contigs.RAST.CDS.2183

151. Glycerophosphodiester phosphodiesterase (Glycerophosphoglycerol), EC 3.1.4.46
   Glycerophosphoglycerol + Water → Glycerol 3-phosphate + Glycerol + proton  (cytosol)
   Genes: ERR1204069.contigs.RAST.CDS.692

152. Lysophospholipase L1 (2-acylglycerophosphoglycerol, n-C14:0), EC 3.1.1.5
   1-Acyl-sn-glycero-3-phosphoglycerol (n-C14:0) + Water → Glycerophosphoglycerol + proton + tetradecanoate (n-C14:0)  (cytosol)
   Genes: ERR1204069.contigs.RAST.CDS.2183 or ERR1204069.contigs.RAST.CDS.345

153. Lysophospholipase L1 (2-acylglycerophosphoglycerol, n-C14:1), EC 3.1.1.5
   1-Acyl-sn-glycero-3-phosphoglycerol (n-C14:1) + Water → Glycerophosphoglycerol + proton + tetradecenoate (n-C14:1)  (cytosol)
   Genes: ERR1204069.contigs.RAST.CDS.345 or ERR1204069.contigs.RAST.CDS.2183

154. Lysophospholipase L1 (2-acylglycerophosphoglycerol, n-C16:0), EC 3.1.1.5
   1-Acyl-sn-glycero-3-phosphoglycerol (n-C16:0) + Water → Glycerophosphoglycerol + proton + Hexadecanoate (n-C16:0)  (cytosol)
   Genes: ERR1204069.contigs.RAST.CDS.2183 or ERR1204069.contigs.RAST.CDS.345

155. Lysophospholipase L1 (2-acylglycerophosphoglycerol, n-C16:1), EC 3.1.1.5
   1-Acyl-sn-glycero-3-phosphoglycerol (n-C16:1) + Water → Glycerophosphoglycerol + proton + Hexadecenoate (n-C16:1)  (cytosol)
   Genes: ERR1204069.contigs.RAST.CDS.345 or ERR1204069.contigs.RAST.CDS.2183

156. Lysophospholipase L1 (2-acylglycerophosphoglycerol, n-C18:0), EC 3.1.1.5
   1-Acyl-sn-glycero-3-phosphoglycerol (n-C18:0) + Water → Glycerophosphoglycerol + proton + octadecanoate (n-C18:0)  (cytosol)
   Genes: ERR1204069.contigs.RAST.CDS.2183 or ERR1204069.contigs.RAST.CDS.345

157. Lysophospholipase L1 (2-acylglycerophosphoglycerol, n-C18:1), EC 3.1.1.5
   1-Acyl-sn-glycero-3-phosphoglycerol (n-C18:1) + Water → Glycerophosphoglycerol + proton + octadecenoate (n-C18:1)  (cytosol)
   Genes: ERR1204069.contigs.RAST.CDS.2183 or ERR1204069.contigs.RAST.CDS.345

158. Lysophospholipase L2 (2-acylglycerophosphotidate, n-C12:0), EC 3.1.1.5
   2-dodecanoyl-sn-glycerol 3-phosphate + Water → laurate + Glycerol 3-phosphate + 2 proton  (cytosol)
   Genes: ERR1204069.contigs.RAST.CDS.345 or ERR1204069.contigs.RAST.CDS.2183

159. Lysophospholipase L2 (2-acylglycerophosphotidate, n-C14:0), EC 3.1.1.5
   2-tetradecanoyl-sn-glycerol 3-phosphate + Water → Glycerol 3-phosphate + 2 proton + tetradecanoate (n-C14:0)  (cytosol)
   Genes: ERR1204069.contigs.RAST.CDS.345 or ERR1204069.contigs.RAST.CDS.2183

160. Lysophospholipase L2 (2-acylglycerophosphotidate, n-C14:1), EC 3.1.1.5
   2-tetradec-7-enoyl-sn-glycerol 3-phosphate + Water → Glycerol 3-phosphate + 2 proton + tetradecenoate (n-C14:1)  (cytosol)
   Genes: ERR1204069.contigs.RAST.CDS.345 or ERR1204069.contigs.RAST.CDS.2183

161. Lysophospholipase L2 (2-acylglycerophosphotidate, n-C16:0), EC 3.1.1.5
   2-hexadecanoyl-sn-glycerol 3-phosphate + Water → Glycerol 3-phosphate + 2 proton + Hexadecanoate (n-C16:0)  (cytosol)
   Genes: ERR1204069.contigs.RAST.CDS.345 or ERR1204069.contigs.RAST.CDS.2183

162. Lysophospholipase L2 (2-acylglycerophosphotidate, n-C16:1), EC 3.1.1.5
   2-hexadec-9-enoyl-sn-glycerol 3-phosphate + Water → Glycerol 3-phosphate + 2 proton + Hexadecenoate (n-C16:1)  (cytosol)
   Genes: ERR1204069.contigs.RAST.CDS.2183 or ERR1204069.contigs.RAST.CDS.345

163. Lysophospholipase L2 (2-acylglycerophosphotidate, n-C18:0), EC 3.1.1.5
   2-octadecanoyl-sn-glycerol 3-phosphate + Water → Glycerol 3-phosphate + 2 proton + octadecanoate (n-C18:0)  (cytosol)
   Genes: ERR1204069.contigs.RAST.CDS.345 or ERR1204069.contigs.RAST.CDS.2183

164. Lysophospholipase L2 (2-acylglycerophosphotidate, n-C18:1), EC 3.1.1.5
   2-octadec-11-enoyl-sn-glycerol 3-phosphate + Water → Glycerol 3-phosphate + 2 proton + octadecenoate (n-C18:1)  (cytosol)
   Genes: ERR1204069.contigs.RAST.CDS.2183 or ERR1204069.contigs.RAST.CDS.345

165. Lysophospholipase L2 (2-acylglycerophosphoethanolamine, n-C12:0), EC 3.1.1.5
   2-Acyl-sn-glycero-3-phosphoethanolamine (n-C12:0) + Water → laurate + sn-Glycero-3-phosphoethanolamine + proton  (cytosol)
   Genes: ERR1204069.contigs.RAST.CDS.345 or ERR1204069.contigs.RAST.CDS.2183

166. Lysophospholipase L2 (2-acylglycerophosphoethanolamine, n-C14:0), EC 3.1.1.5
   2-Acyl-sn-glycero-3-phosphoethanolamine (n-C14:0) + Water → sn-Glycero-3-phosphoethanolamine + proton + tetradecanoate (n-C14:0)  (cytosol)
   Genes: ERR1204069.contigs.RAST.CDS.2183 or ERR1204069.contigs.RAST.CDS.345

167. Lysophospholipase L2 (2-acylglycerophosphoethanolamine, n-C14:1), EC 3.1.1.5
   2-Acyl-sn-glycero-3-phosphoethanolamine (n-C14:1) + Water → sn-Glycero-3-phosphoethanolamine + proton + tetradecenoate (n-C14:1)  (cytosol)
   Genes: ERR1204069.contigs.RAST.CDS.2183 or ERR1204069.contigs.RAST.CDS.345

168. Lysophospholipase L2 (2-acylglycerophosphoethanolamine, n-C16:0), EC 3.1.1.5
   2-Acyl-sn-glycero-3-phosphoethanolamine (n-C16:0) + Water → sn-Glycero-3-phosphoethanolamine + proton + Hexadecanoate (n-C16:0)  (cytosol)
   Genes: ERR1204069.contigs.RAST.CDS.345 or ERR1204069.contigs.RAST.CDS.2183

169. Lysophospholipase L2 (2-acylglycerophosphoethanolamine, n-C16:1), EC 3.1.1.5
   2-Acyl-sn-glycero-3-phosphoethanolamine (n-C16:1) + Water → sn-Glycero-3-phosphoethanolamine + proton + Hexadecenoate (n-C16:1)  (cytosol)
   Genes: ERR1204069.contigs.RAST.CDS.2183 or ERR1204069.contigs.RAST.CDS.345

170. Lysophospholipase L2 (2-acylglycerophosphoethanolamine, n-C18:0), EC 3.1.1.5
   2-Acyl-sn-glycero-3-phosphoethanolamine (n-C18:0) + Water → sn-Glycero-3-phosphoethanolamine + proton + octadecanoate (n-C18:0)  (cytosol)
   Genes: ERR1204069.contigs.RAST.CDS.345 or ERR1204069.contigs.RAST.CDS.2183

171. Lysophospholipase L2 (2-acylglycerophosphoethanolamine, n-C18:1), EC 3.1.1.5
   2-Acyl-sn-glycero-3-phosphoethanolamine (n-C18:1) + Water → sn-Glycero-3-phosphoethanolamine + proton + octadecenoate (n-C18:1)  (cytosol)
   Genes: ERR1204069.contigs.RAST.CDS.345 or ERR1204069.contigs.RAST.CDS.2183

172. Lysophospholipase L2 (2-acylglycerophosphoglycerol, n-C12:0), EC 3.1.1.5
   2-Acyl-sn-glycero-3-phosphoglycerol (n-C12:0) + Water → laurate + Glycerophosphoglycerol + proton  (cytosol)
   Genes: ERR1204069.contigs.RAST.CDS.2183 or ERR1204069.contigs.RAST.CDS.345

173. Lysophospholipase L2 (2-acylglycerophosphoglycerol, n-C14:0), EC 3.1.1.5
   2-Acyl-sn-glycero-3-phosphoglycerol (n-C14:0) + Water → Glycerophosphoglycerol + proton + tetradecanoate (n-C14:0)  (cytosol)
   Genes: ERR1204069.contigs.RAST.CDS.345 or ERR1204069.contigs.RAST.CDS.2183

174. Lysophospholipase L2 (2-acylglycerophosphoglycerol, n-C14:1), EC 3.1.1.5
   2-Acyl-sn-glycero-3-phosphoglycerol (n-C14:1) + Water → Glycerophosphoglycerol + proton + tetradecenoate (n-C14:1)  (cytosol)
   Genes: ERR1204069.contigs.RAST.CDS.345 or ERR1204069.contigs.RAST.CDS.2183

175. Lysophospholipase L2 (2-acylglycerophosphoglycerol, n-C16:0), EC 3.1.1.5
   2-Acyl-sn-glycero-3-phosphoglycerol (n-C16:0) + Water → Glycerophosphoglycerol + proton + Hexadecanoate (n-C16:0)  (cytosol)
   Genes: ERR1204069.contigs.RAST.CDS.2183 or ERR1204069.contigs.RAST.CDS.345

176. Lysophospholipase L2 (2-acylglycerophosphoglycerol, n-C16:1), EC 3.1.1.5
   2-Acyl-sn-glycero-3-phosphoglycerol (n-C16:1) + Water → Glycerophosphoglycerol + proton + Hexadecenoate (n-C16:1)  (cytosol)
   Genes: ERR1204069.contigs.RAST.CDS.2183 or ERR1204069.contigs.RAST.CDS.345

177. Lysophospholipase L2 (2-acylglycerophosphoglycerol, n-C18:0), EC 3.1.1.5
   2-Acyl-sn-glycero-3-phosphoglycerol (n-C18:0) + Water → Glycerophosphoglycerol + proton + octadecanoate (n-C18:0)  (cytosol)
   Genes: ERR1204069.contigs.RAST.CDS.2183 or ERR1204069.contigs.RAST.CDS.345

178. Lysophospholipase L2 (2-acylglycerophosphoglycerol, n-C18:1), EC 3.1.1.5
   2-Acyl-sn-glycero-3-phosphoglycerol (n-C18:1) + Water → Glycerophosphoglycerol + proton + octadecenoate (n-C18:1)  (cytosol)
   Genes: ERR1204069.contigs.RAST.CDS.345 or ERR1204069.contigs.RAST.CDS.2183

Subsystem: Glycerophospholipid metabolism